FMN biosynthesis in Aquella oligotrophica

Class: Cofactor biosynthesis. Proteins placed by automatic annotation (unreviewed entries).

Sub-pathway: FMN from riboflavin (ATP route)
Step 1 of 1: riboflavin kinase (EC 2.7.1.26); FAD synthase (EC 2.7.7.2). Genes: ribF (CUN60_12080, A0A2I7N960)
  riboflavin + ATP = FMN + ADP + H(+) [RHEA:14357]
  FMN + ATP + H(+) = FAD + diphosphate [RHEA:17237]
